A KEGG organism pathway
Organism: Marinobacter metalliresistant (Prokaryotes > Bacteria > other Gammaproteobacteria > Marinobacter)
Genes are placed on KEGG's reference pathway by orthology. The organism may not use every step.

Reaction sequence 1:
(1) L-Aspartate => 4-Phospho-L-aspartate. ATP + L-Aspartate <=> ADP + 4-Phospho-L-aspartate (R00480, EC 2.7.2.4). Catalysed by aspartate kinase: NLK58_00385, NLK58_12245.
(2) 4-Phospho-L-aspartate => L-Aspartate 4-semialdehyde. L-Aspartate 4-semialdehyde + Orthophosphate + NADP+ <=> 4-Phospho-L-aspartate + NADPH + H+ (R02291, EC 1.2.1.11). Catalysed by aspartate-semialdehyde dehydrogenase: asd (NLK58_03135).
(3) L-Aspartate 4-semialdehyde => (2S,4S)-4-Hydroxy-2,3,4,5-tetrahydrodipicolinate. L-Aspartate 4-semialdehyde + Pyruvate <=> (2S,4S)-4-Hydroxy-2,3,4,5-tetrahydrodipicolinate + H2O (R10147, EC 4.3.3.7). Catalysed by 4-hydroxy-tetrahydrodipicolinate synthase: dapA (NLK58_03835).
(4) (2S,4S)-4-Hydroxy-2,3,4,5-tetrahydrodipicolinate => 2,3,4,5-Tetrahydrodipicolinate. 2,3,4,5-Tetrahydrodipicolinate + NAD+ + H2O <=> (2S,4S)-4-Hydroxy-2,3,4,5-tetrahydrodipicolinate + NADH + H+ (R04198, EC 1.17.1.8). Catalysed by 4-hydroxy-tetrahydrodipicolinate reductase: dapB (NLK58_10250). Alternatively: 2,3,4,5-Tetrahydrodipicolinate + NADP+ + H2O <=> (2S,4S)-4-Hydroxy-2,3,4,5-tetrahydrodipicolinate + NADPH + H+ (R04199, EC 1.17.1.8). Catalysed by 4-hydroxy-tetrahydrodipicolinate reductase: dapB.
(5) 2,3,4,5-Tetrahydrodipicolinate => N-Succinyl-2-L-amino-6-oxoheptanedioate. Succinyl-CoA + 2,3,4,5-Tetrahydrodipicolinate + H2O <=> CoA + N-Succinyl-2-L-amino-6-oxoheptanedioate (R04365, EC 2.3.1.117). Catalysed by 2,3,4,5-tetrahydropyridine-2,6-dicarboxylate N-succinyltransferase: dapD (NLK58_20055).
(6) N-Succinyl-2-L-amino-6-oxoheptanedioate <=> N-Succinyl-LL-2,6-diaminoheptanedioate. N-Succinyl-LL-2,6-diaminoheptanedioate + 2-Oxoglutarate <=> N-Succinyl-2-L-amino-6-oxoheptanedioate + L-Glutamate (R04475, EC 2.6.1.17). Catalysed by N-succinyldiaminopimelate aminotransferase: dapC (NLK58_20065).
(7) N-Succinyl-LL-2,6-diaminoheptanedioate => LL-2,6-Diaminoheptanedioate. N-Succinyl-LL-2,6-diaminoheptanedioate + H2O <=> Succinate + LL-2,6-Diaminoheptanedioate (R02734, EC 3.5.1.18). Catalysed by succinyl-diaminopimelate desuccinylase: dapE (NLK58_20050).
(8) LL-2,6-Diaminoheptanedioate <=> meso-2,6-Diaminoheptanedioate (R02735, EC 5.1.1.7). Catalysed by diaminopimelate epimerase: dapF (NLK58_15535).
(9) meso-2,6-Diaminoheptanedioate => L-Lysine. meso-2,6-Diaminoheptanedioate <=> L-Lysine + CO2 (R00451, EC 4.1.1.20). Catalysed by diaminopimelate decarboxylase: lysA (NLK58_15530).

Further reactions:
  meso-2,6-Diaminoheptanedioate => UDP-N-acetylmuramoyl-L-alanyl-gamma-D-glutamyl-meso-2,6-diaminopimelate. ATP + UDP-N-acetylmuramoyl-L-alanyl-D-glutamate + meso-2,6-Diaminoheptanedioate <=> ADP + Orthophosphate + UDP-N-acetylmuramoyl-L-alanyl-gamma-D-glutamyl-meso-2,6-diaminopimelate (R02788, EC 6.3.2.13). Catalysed by UDP-N-acetylmuramoyl-L-alanyl-D-glutamate--2,6-diaminopimelate ligase: NLK58_17695.
  UDP-N-acetylmuramoyl-L-alanyl-gamma-D-glutamyl-meso-2,6-diaminopimelate => UDP-N-acetylmuramoyl-L-alanyl-D-glutamyl-6-carboxy-L-lysyl-D-alanyl-D-alanine. ATP + UDP-N-acetylmuramoyl-L-alanyl-gamma-D-glutamyl-meso-2,6-diaminopimelate + D-Alanyl-D-alanine <=> ADP + Orthophosphate + UDP-N-acetylmuramoyl-L-alanyl-D-glutamyl-6-carboxy-L-lysyl-D-alanyl-D-alanine (R04617, EC 6.3.2.10). Catalysed by UDP-N-acetylmuramoyl-tripeptide--D-alanyl-D-alanine ligase: NLK58_17700.
  L-Homoserine <=> L-Aspartate 4-semialdehyde. L-Homoserine + NAD+ <=> L-Aspartate 4-semialdehyde + NADH + H+ (R01773, EC 1.1.1.3). Catalysed by homoserine dehydrogenase: NLK58_18385.
  L-Homoserine <=> L-Aspartate 4-semialdehyde. L-Homoserine + NADP+ <=> L-Aspartate 4-semialdehyde + NADPH + H+ (R01775, EC 1.1.1.3). Catalysed by homoserine dehydrogenase: NLK58_18385.

The pathway described above: Lysine biosynthesis - Marinobacter metalliresistant
KEGG pathway mmee00300
Class: Metabolism > Amino acid metabolism

Modules complete in this genome:
  Lysine biosynthesis, succinyl-DAP pathway, aspartate => lysine (M00016)
